One subsystem of EMBL GEMs Bacillus plakortidis DSM 19153, a genome-scale metabolic model of Bacillus plakortidis DSM 19153: 4 reactions and 1 gene.
The model file names no subsystems; reactions are grouped by the subsystem or pathway that their identifiers have in BiGG, VMH, KEGG or MetaCyc, so a group may be only a fragment of its pathway.

- Coenzyme A + 4 H+ + O-Succinylbenzoyl-CoA <-> Succinyl-CoA + Benzoyl-CoA in the cytosol. Benzoylsuccinyl-CoA thiolase, no gene assigned.
- 4 H+ + Succinyl-CoA + Benzoate <-> Succinate + Benzoyl-CoA in the cytosol. Succinyl:benzoate CoA transferase, no gene assigned.
- H2O + Nicotinamide adenine dinucleotide + Benzaldehyde -> 2 H+ + Nicotinamide adenine dinucleotide - reduced + Benzoate in the cytosol. Benzaldehyde dehydrogenase (EC 1.2.1.29), encoded by WP_055737760.1.
- H2O + Nicotinamide adenine dinucleotide + 4-Hydroxybenzaldehyde -> 4-Hydroxybenzoate + 2 H+ + Nicotinamide adenine dinucleotide - reduced in the cytosol. VNDH 2 (EC 1.2.1.64), encoded by WP_055737760.1.

Subsystem: Aromatic Compound degradation